Ribosome 50S subunit in Hahella chejuensis KCTC 2396

Genome GCF_000012985.1 (Gammaproteobacteria); 33 of 33 orthologous groups present.

- RplA, Ribosomal protein L1 (COG0081): HCH_RS28010 (WP_011399930.1, 232 aa)
- RplB, Ribosomal protein L2 (COG0090): HCH_RS27945 (WP_011399917.1, 274 aa)
- RplC, Ribosomal protein L3 (COG0087): HCH_RS27960 (WP_011399920.1, 212 aa)
- RplD, Ribosomal protein L4 (COG0088): HCH_RS27955 (WP_011399919.1, 202 aa)
- RplE, Ribosomal protein L5 (COG0094): HCH_RS27900 (WP_011399908.1, 179 aa)
- RplF, Ribosomal protein L6P/L9E (COG0097): HCH_RS27885 (WP_011399905.1, 177 aa)
- RplI, Ribosomal protein L9 (COG0359): HCH_RS07750 (WP_011395633.1, 148 aa)
- RplJ, Ribosomal protein L10 (COG0244): HCH_RS28005 (WP_011399929.1, 176 aa)
- RplK, Ribosomal protein L11 (COG0080): HCH_RS28015 (WP_011399931.1, 142 aa)
- RplL, Ribosomal protein L7/L12 (COG0222): HCH_RS28000 (WP_011399928.1, 124 aa)
- RplM, Ribosomal protein L13 (COG0102): HCH_RS26500 (WP_011399611.1, 142 aa)
- RplN, Ribosomal protein L14 (COG0093): HCH_RS27910 (WP_011399910.1, 122 aa)
- RplO, Ribosomal protein L15 (COG0200): HCH_RS27865 (WP_011399901.1, 144 aa)
- RplP, Ribosomal protein L16/L10AE (COG0197): HCH_RS27925 (WP_011399913.1, 137 aa)
- RplQ, Ribosomal protein L17 (COG0203): HCH_RS27835 (WP_011399894.1, 129 aa)
- RplR, Ribosomal protein L18 (COG0256): HCH_RS27880 (WP_011399904.1, 116 aa)
- RplS, Ribosomal protein L19 (COG0335): HCH_RS08040 (WP_011395691.1, 118 aa)
- RplT, Ribosomal protein L20 (COG0292): HCH_RS20490 (WP_011398344.1, 118 aa)
- RplU, Ribosomal protein L21 (COG0261): HCH_RS26725 (WP_011399651.1, 103 aa)
- RplV, Ribosomal protein L22 (COG0091): HCH_RS27935 (WP_011399915.1, 110 aa)
- RplW, Ribosomal protein L23 (COG0089): HCH_RS27950 (WP_011399918.1, 98 aa)
- RplX, Ribosomal protein L24 (COG0198): HCH_RS27905 (WP_011399909.1, 105 aa)
- RplY, Ribosomal protein L25 (general stress protein Ctc) (COG1825): HCH_RS07810 (WP_011395644.1, 208 aa)
- RpmA, Ribosomal protein L27 (COG0211): HCH_RS26720 (WP_011399650.1, 86 aa)
- RpmB, Ribosomal protein L28 (COG0227): HCH_RS04605 (WP_011394979.1, 78 aa)
- RpmC, Ribosomal protein L29 (COG0255): HCH_RS27920 (WP_011399912.1, 63 aa)
- RpmD, Ribosomal protein L30/L7E (COG1841): HCH_RS27870 (WP_011399902.1, 63 aa)
- RpmE, Ribosomal protein L31 (COG0254): HCH_RS26885 (WP_041598962.1, 72 aa)
- RpmF, Ribosomal protein L32 (COG0333): HCH_RS09730 (WP_011396041.1, 59 aa)
- RpmG, Ribosomal protein L33 (COG0267): HCH_RS04600 (WP_011394978.1, 51 aa)
- RpmH, Ribosomal protein L34 (COG0230): HCH_RS33400 (WP_083769858.1, 44 aa)
- RpmI, Ribosomal protein L35 (COG0291): HCH_RS20495 (WP_011398345.1, 63 aa)
- RpmJ, Ribosomal protein L36 (COG0257): HCH_RS33335 (WP_011399899.1, 38 aa)
